# Acarbose and validamycin biosynthesis - Slackia heliotrinireducens
KEGG pathway shi00525
Organism: Slackia heliotrinireducens (Prokaryotes > Bacteria > Actinomycetota > Slackia)
The steps and any description are KEGG's general ones. This genome's genes are matched to them by orthology.
Class: Metabolism > Biosynthesis of other secondary metabolites

## Reactions
  D-Glucose 1-phosphate => dTDP-glucose. dTTP + D-Glucose 1-phosphate <=> Diphosphate + dTDP-glucose (R02328, EC 2.7.7.24). Catalysed by glucose-1-phosphate thymidylyltransferase: Shel_14400.
  dTDP-glucose => dTDP-4-oxo-6-deoxy-D-glucose. dTDP-glucose <=> dTDP-4-oxo-6-deoxy-D-glucose + H2O (R06513, EC 4.2.1.46). Catalysed by dTDP-glucose 4,6-dehydratase: Shel_14390.
